One subsystem of EMBL GEMs Devosia insulae DS 56, a genome-scale metabolic model of Devosia insulae DS 56: 3 reactions and 3 genes.
The model file names no subsystems; reactions are grouped by the subsystem or pathway that their identifiers have in BiGG, VMH, KEGG or MetaCyc, so a group may be only a fragment of its pathway.

1. Dihydropyrimidinase (5,6-dihydrouracil), EC 3.5.2.2
   5,6-dihydrouracil + H2O -> H+ + N-Carbamoyl-beta-alanine  (cytosol)
   Genes: WP_069909438.1

2. B-ureidopropionase, EC 3.5.1.6
   2 H+ + H2O + N-Carbamoyl-beta-alanine -> Beta-Alanine + CO2 + Ammonium  (cytosol)
   Genes: WP_069911853.1

3. Dihydrouracil dehydrogenase (NADP), EC 1.3.1.2
   5,6-dihydrouracil + NADP+ <-> H+ + NADPH + Uracil  (cytosol)
   Genes: WP_069911959.1

Subsystem: Pyrimidine catabolism